Target: Or2at4
Organism: Mus musculus (translated from human by orthology)
Evidence: text mining, prediction, high-throughput screens or automatic expansion of pathway diagrams; not curated as such by hand
Identifier: E9Q518
Protein name: Olfactory receptor 2AT4

Text-mined or predicted regulation:
1. Transcription factors without a cited paper, each regulates transcription of Or2at4: Ctcf, Gata3 [PAZAR, DoRothEA confidence D]